ABC transporters - Dolosigranulum pigrum
KEGG pathway dpm02010
Organism: Dolosigranulum pigrum (Prokaryotes > Bacteria > Bacilli > Dolosigranulum)
Derived from the reference map by orthology, which does not show that the pathway is active here.
Class: Environmental Information Processing > Membrane transport

The ATP-binding cassette (ABC) transporters form one of the largest known protein families, and are widespread in bacteria, archaea, and eukaryotes. They couple ATP hydrolysis to active transport of a wide variety of substrates such as ions, sugars, lipids, sterols, peptides, proteins, and drugs. The structure of a prokaryotic ABC transporter usually consists of three components; typically two integral membrane proteins each having six transmembrane segments, two peripheral proteins that bind and hydrolyze ATP, and a periplasmic (or lipoprotein) substrate-binding protein. Many of the genes for the three components form operons as in fact observed in many bacterial and archaeal genomes. On the other hand, in a typical eukaryotic ABC transporter, the membrane spanning protein and the ATP-binding protein are fused, forming a multi-domain protein with the membrane-spanning domain (MSD) and the nucleotide-binding domain (NBD).

## Interactions and regulation (reference wiring, genes placed by orthology)
* Key: -> activation, -| inhibition, => induced expression, =| repressed expression, --- binding, -+- dissociation, ..> indirect effect, -/- lost interaction, ... state change.
* Orthophosphoric monoester is linked to the complex of FNV33_08355 [phnC] + FNV33_08350 [phnE] + FNV33_08360 [phnD] (relation type not given)
* 4-Amino-5-hydroxymethyl-2-methylpyrimidine/N-Formyl-4-amino-5-aminomethyl-2-methylpyrimidine is linked to the complex of FNV33_01505 [thiX] + FNV33_01510 [thiY] (relation type not given)
* Bacitracin is linked to the complex of FNV33_00170 [bcrA] + FNV33_00160 [bcrB]/FNV33_00165 [bcrB] (relation type not given)
* Spermidine/Putrescine is linked to the complex of FNV33_07635 [potA] + FNV33_07630 [potB] + FNV33_07625 [potC] + FNV33_07620 [potD] (relation type not given)
* Fe3+ is linked to the complex of FNV33_06625 [afuC] + FNV33_06620 [afuB] + FNV33_06630 [afuA] (relation type not given)
* Maltose/Maltodextrin is linked to ugpC/FNV33_02540 [msmX] (relation type not given)
* Betaine/Choline/L-Proline is linked to the complex of FNV33_03505 [opuA] + FNV33_03510 [opuBD]/FNV33_03520 [opuBD] + FNV33_03515 [opuC] (relation type not given)
* Galactose oligosaccharide/Cyclomaltodextrin/Maltodextrin is linked to the complex of ugpC/FNV33_02540 [msmX] + FNV33_08845 [ganQ] + FNV33_08850 [ganP] + FNV33_08855 [cycB] (relation type not given)
* Melibiose/Raffinose/Isomaltotriose is linked to ugpC/FNV33_02540 [msmX] (relation type not given)
* Mannitol/D-Sorbitol is linked to ugpC/FNV33_02540 [msmX] (relation type not given)
* D-Methionine is linked to the complex of FNV33_00510 [metN]/FNV33_00780 [metN]/FNV33_01890 [metN] + FNV33_00505 [metI]/FNV33_00775 [metI]/FNV33_01895 [metI] + FNV33_00500 [metQ] group (FNV33_00500 [metQ], FNV33_00765 [metQ], FNV33_00770 [metQ], FNV33_01420 [metQ], FNV33_01425 [metQ], FNV33_01885 [metQ], FNV33_01900 [metQ]) (relation type not given)
* Sucrose/Maltose/alpha,alpha-Trehalose is linked to ugpC/FNV33_02540 [msmX] (relation type not given)
* Aldotetraouronic acid is linked to the complex of FNV33_06995 [lplC] + FNV33_07000 [lplB] + FNV33_06990 [lplA] (relation type not given)
* Oligopeptide is linked to the complex of FNV33_01385 [oppF] + FNV33_01380 [oppD] + FNV33_01375 [oppC] + FNV33_01370 [oppB] + FNV33_01365 [oppA] (relation type not given)
* N-Acetyl-D-glucosamine is linked to the complex of FNV33_08195 [ngcG] + FNV33_08200 [ngcF] + FNV33_08205 [ngcE] (relation type not given)
* Cellobiose is linked to ugpC/FNV33_02540 [msmX] (relation type not given)
* alpha-1,5-L-Arabinobiose/alpha-1,5-L-Arabinotriose/alpha-1,5-L-Arabinotetraose is linked to ugpC/FNV33_02540 [msmX] (relation type not given)
* Chitobiose is linked to ugpC/FNV33_02540 [msmX] (relation type not given)
* D-Glucose/D-Mannose is linked to ugpC/FNV33_02540 [msmX] (relation type not given)
* Adenosine/Inosine/Uridine is linked to the complex of FNV33_04780 [bmpA] + FNV33_04795 [nupC] + FNV33_04785 [nupA] + FNV33_04790 [nupB] (relation type not given)
* Zinc cation is linked to the complex of FNV33_02125 [znuC] + FNV33_02130 [znuB] + FNV33_02120 [znuA]/FNV33_02410 [znuA]/FNV33_08990 [znuA] (relation type not given)
* Zinc cation/Manganese/Fe2+ is linked to the complex of FNV33_08950 [troB] + FNV33_08960 [troD] + FNV33_08955 [troC] + FNV33_08945 [troA] (relation type not given)
* Biotin is linked to FNV33_00185 [bioY] (relation type not given)
* Biotin is linked to the complex of FNV33_01330 [ecfT]/FNV33_07395 [ecfT] + FNV33_01320 [ecfA1] + FNV33_00185 [bioY] + FNV33_01325 [ecfA2] (relation type not given)

## Genes
* FNV33_01510: transporter substrate-binding domain-containing protein [K15598]
* FNV33_01505: ABC transporter permease [K15599]
* FNV33_06630: extracellular solute-binding protein [K02012]
* FNV33_06620: iron ABC transporter permease [K02011]
* FNV33_06625: ABC transporter ATP-binding protein [K02010; EC 7.2.2.7]
* FNV33_07620: ABC transporter substrate-binding protein [K11069]
* FNV33_07625: ABC transporter permease [K11070]
* FNV33_07630: ABC transporter permease [K11071]
* FNV33_07635: ABC transporter ATP-binding protein [K11072; EC 7.6.2.11]
* FNV33_03515: osmoprotectant ABC transporter substrate-binding protein [K05845]
* FNV33_03510: ABC transporter permease [K05846]
* FNV33_03520: ABC transporter permease [K05846]
* FNV33_03505: betaine/proline/choline family ABC transporter ATP-binding protein [K05847; EC 7.6.2.9]
* ugpC (FNV33_00655): sn-glycerol-3-phosphate ABC transporter ATP-binding protein UgpC [K10112; EC 7.5.2.-]
* FNV33_02540: ABC transporter ATP-binding protein [K10112; EC 7.5.2.-]
* FNV33_08855: extracellular solute-binding protein [K15770]
* FNV33_08850: sugar ABC transporter permease [K15771]
* FNV33_08845: sugar ABC transporter permease [K15772]
* FNV33_06990: extracellular solute-binding protein [K17318]
* FNV33_07000: sugar ABC transporter permease [K17319]
* FNV33_06995: carbohydrate ABC transporter permease [K17320]
* FNV33_08205: carbohydrate ABC transporter substrate-binding protein [K10200]
* FNV33_08200: sugar ABC transporter permease [K10201]
* FNV33_08195: carbohydrate ABC transporter permease [K10202]
* FNV33_04780: BMP family ABC transporter substrate-binding protein [K07335]
* FNV33_04790: ABC transporter permease [K23535]
* FNV33_04795: ABC transporter permease [K23536]
* FNV33_04785: ABC transporter ATP-binding protein [K23537]
* FNV33_08360: putative selenate ABC transporter substrate-binding protein [K02044]
* FNV33_08350: ABC transporter permease subunit [K02042]
* FNV33_08355: ATP-binding cassette domain-containing protein [K02041; EC 7.3.2.2]
* FNV33_00500: hypothetical protein [K02073]
* FNV33_00765: hypothetical protein [K02073]
* FNV33_00770: MetQ/NlpA family ABC transporter substrate-binding protein [K02073]
* FNV33_01420: hypothetical protein [K02073]
* FNV33_01425: hypothetical protein [K02073]
* FNV33_01885: methionine ABC transporter substrate-binding protein [K02073]
* FNV33_01900: methionine ABC transporter substrate-binding protein [K02073]
* FNV33_00505: ABC transporter permease [K02072]
* FNV33_00775: ABC transporter permease [K02072]
* FNV33_01895: ABC transporter permease [K02072]
* FNV33_00510: ATP-binding cassette domain-containing protein [K02071]
* FNV33_00780: ATP-binding cassette domain-containing protein [K02071]
* FNV33_01890: methionine ABC transporter ATP-binding protein [K02071]
* FNV33_01365: peptide ABC transporter substrate-binding protein [K15580]
* FNV33_01370: ABC transporter permease [K15581]
* FNV33_01375: ABC transporter permease [K15582]
* FNV33_01380: ABC transporter ATP-binding protein [K15583]
* FNV33_01385: ABC transporter ATP-binding protein [K10823]
* FNV33_02120: Mn2+/Zn2+ ABC transporter substrate-binding protein [K09815]
* FNV33_02410: metal-binding protein ZinT [K09815]
* FNV33_08990: adhesion protein [K09815]
* FNV33_02130: metal ABC transporter permease [K09816]
* FNV33_02125: metal ABC transporter ATP-binding protein [K09817; EC 7.2.2.20]
* FNV33_08945: manganese transporter [K11707]
* FNV33_08955: metal ABC transporter permease [K11708]
* FNV33_08960: metal ABC transporter permease [K11709]
* FNV33_08950: metal ABC transporter ATP-binding protein [K11710; EC 7.2.2.5]
* FNV33_00185: hypothetical protein [K03523]
* FNV33_01330: energy-coupling factor transporter transmembrane protein EcfT [K16785]
* FNV33_07395: energy-coupling factor transporter transmembrane protein EcfT [K16785]
* FNV33_01320: energy-coupling factor ABC transporter ATP-binding protein [K16786; EC 7.-.-.-]
* FNV33_01325: energy-coupling factor ABC transporter ATP-binding protein [K16787; EC 7.-.-.-]
* FNV33_00160: ABC transporter permease [K19310]
* FNV33_00165: ABC transporter permease [K19310]
* FNV33_00170: ATP-binding cassette domain-containing protein [K19309]
* FNV33_07950: ABC transporter permease [K20460]
* FNV33_07945: hypothetical protein [K20461]
* FNV33_07955: ATP-binding cassette domain-containing protein [K20459]
* FNV33_06695: lantibiotic ABC transporter permease [K20491]
* FNV33_06690: hypothetical protein [K20492]
* FNV33_06700: lantibiotic protection ABC transporter ATP-binding subunit [K20490]
* FNV33_08245: ABC transporter permease [K09811]
* ftsE (FNV33_08250): cell division ATP-binding protein FtsE [K09812]
* FNV33_04205: ATP-binding cassette domain-containing protein [K18889]
* FNV33_04210: ABC transporter ATP-binding protein [K18890]
* FNV33_01810: ABC transporter ATP-binding protein [K18887]
* FNV33_01815: ABC transporter ATP-binding protein [K18888]
* FNV33_00690: peptide cleavage/export ABC transporter [K20344]
* FNV33_04675: ABC-F family ATP-binding cassette domain-containing protein [K19349]
